L-histidine degradation into L-glutamate in Achromobacter insuavis

Class: Amino-acid degradation. Proteins placed by automatic annotation (unreviewed entries).

Sub-pathway: N-formimidoyl-L-glutamate from L-histidine
Step 1 of 3: histidine ammonia-lyase (EC 4.3.1.3). Genes: hutH_4 (LMG26845_02477, A0A6J4ZZZ4)
  L-histidine = trans-urocanate + NH4(+) [RHEA:21232]
Step 2 of 3: urocanate hydratase (EC 4.2.1.49). Genes: hutU_1 (LMG26845_01042, A0A6J4ZTA5), hutU_2 (LMG26845_02479, A0A6J5A5M4)
  4-imidazolone-5-propanoate = trans-urocanate + H2O [RHEA:13101]
Step 3 of 3: imidazolonepropionase (EC 3.5.2.7). Genes: hutI (LMG26845_02476, A0A6J5A5L1)
  4-imidazolone-5-propanoate + H2O = N-formimidoyl-L-glutamate [RHEA:23660]

Sub-pathway: L-glutamate from N-formimidoyl-L-glutamate (hydrolase route)
Step 1 of 1: formimidoylglutamase (EC 3.5.3.8). Genes: hutG (LMG26845_05707, A0A6J5BL36)
  N-formimidoyl-L-glutamate + H2O = formamide + L-glutamate [RHEA:22492]
